Pathway: Olfactory transduction - Mus musculus (house mouse) (part 2 of 3)
KEGG pathway mmu04740
Organism: Mus musculus (house mouse) (Eukaryotes > Animals > Mammals > Rodents)

## Genes
- Or52b6 (258212): olfactory receptor family 52 subfamily B member 6, pseudogene 1 [K04257]
- Or10ak8 (258214): olfactory receptor 1329 [K04257]
- Or5p78 (258215): olfactory receptor family 5 subfamily P member 78 [K04257]
- Or5m9 (258216): olfactory receptor 1034 [K04257]
- Or12d2 (258218): olfactory receptor 102 [K04257]
- Or12e13 (258220): olfactory receptor family 12 subfamily E member 13 [K04257]
- Or14c46 (258222): olfactory receptor 310 [K04257]
- Or10b1 (258224): olfactory receptor 1358 [K04257]
- Or8b49 (258225): olfactory receptor 913 [K04257]
- Or1e18 (258226): olfactory receptor family 1 subfamily E member 18, pseudogene 1 [K04257]
- Or10v9 (258227): olfactory receptor family 10 subfamily V member 9 [K04257]
- Or6b2b (258228): olfactory receptor 1415 [K04257]
- Or52b4i (258229): olfactory receptor family 52 subfamily B member 4I [K04257]
- Or5b116 (258231): olfactory receptor 1471 [K04257]
- Or6c5 (258232): olfactory receptor family 6 subfamily C member 5 [K04257]
- Or11g25 (258233): olfactory receptor 741 [K04257]
- Or8k37 (258235): olfactory receptor 1084 [K04257]
- Or1e31 (258236): olfactory receptor 391 [K04257]
- Or10x1 (258238): olfactory receptor 417 [K04257]
- Or4c107 (258241): olfactory receptor family 4 subfamily C member 107 [K04257]
- Or8g35 (258242): olfactory receptor family 8 subfamily G member 35 [K04257]
- Or5m9b (258245): olfactory receptor 1036 [K04257]
- Or52e3 (258246): olfactory receptor family 52 subfamily E member 3 [K04257]
- Or51a24 (258247): olfactory receptor family 51 subfamily A member 24 [K04257]
- Or51a7 (258248): olfactory receptor 576 [K04257]
- Or7g27 (258249): olfactory receptor 845 [K04257]
- Or6c76b (258252): olfactory receptor family 6 subfamily C member 76B [K04257]
- Or9g10 (258255): olfactory receptor family 9 subfamily G member 10 [K04257]
- Or4f60 (258257): olfactory receptor 1313 [K04257]
- Or4f57 (258258): olfactory receptor family 4 subfamily F member 57 [K04257]
- Or10ak14 (258259): olfactory receptor 1338 [K04257]
- Or2t46 (258261): olfactory receptor 325 [K04257]
- Or2g25 (258263): olfactory receptor 117 [K04257]
- Or11h4b (258264): olfactory receptor 747 [K04257]
- Or10ak11 (258265): olfactory receptor 1333 [K04257]
- Or10u3 (258266): olfactory receptor family 10 subfamily U member 3 [K04257]
- Or10k2 (258267): olfactory receptor 370 [K04257]
- Or10g1b (258268): olfactory receptor 1511 [K04257]
- Or8d23 (258269): olfactory receptor family 8 subfamily D member 23 [K04257]
- Or2a5 (258270): olfactory receptor family 2 subfamily A member 5 [K04257]
- Or4f58 (258271): olfactory receptor family 4 subfamily F member 58 [K04257]
- Or13l2 (258272): olfactory receptor family 13 subfamily L member 2 [K04257]
- Or2o1 (258273): olfactory receptor family 2 subfamily O member 1 [K04257]
- Or9s27 (258274): olfactory receptor 1412 [K04257]
- Or4k5 (258275): olfactory receptor 729 [K04257]
- Or10d4b (258276): olfactory receptor family 10 subfamily D member 4B [K04257]
- Or8s8 (258277): olfactory receptor family 8 subfamily S member 8 [K04257]
- Or8s5 (258278): olfactory receptor family 8 subfamily S member 5 [K04257]
- Or7g28 (258279): olfactory receptor 846 [K04257]
- Or1f12 (258280): olfactory receptor 1366 [K04257]
- Or6c68 (258281): olfactory receptor family 6 subfamily C member 68 [K04257]
- Or6c211 (258282): olfactory receptor family 6 subfamily C member 211 [K04257]
- Or10g6 (258283): olfactory receptor family 10 subfamily G member 6 [K04257]
- Or14j3 (258284): olfactory receptor family 14 subfamily J member 3 [K04257]
- Or10al6 (258285): olfactory receptor 122 [K04257]
- Or14j2 (258286): olfactory receptor family 14 subfamily J member 2 [K04257]
- Or14j1 (258287): olfactory receptor 125 [K04257]
- Or5b122 (258288): olfactory receptor family 5 subfamily B member 122 [K04257]
- Or1aa2 (258289): olfactory receptor family 1 subfamily AA member 2 [K04257]
- Or5w18 (258290): olfactory receptor 1143 [K04257]
- Or5d39 (258291): olfactory receptor 1167 [K04257]
- Or2a12 (258292): olfactory receptor family 2 subfamily A member 12 [K04257]
- Or2a52 (258293): olfactory receptor family 2 subfamily A member 52 [K04257]
- Or10ag53 (258294): olfactory receptor 1115 [K04257]
- Or11h7 (258295): olfactory receptor 746 [K04257]
- Or11h6 (258296): olfactory receptor 745 [K04257]
- Or9k7 (258297): olfactory receptor family 9 subfamily K member 7 [K04257]
- Or5b119 (258298): olfactory receptor family 5 subfamily B member 119 [K04257]
- Or5b107 (258299): olfactory receptor family 5 subfamily B member 107 [K04257]
- Or5b24 (258300): olfactory receptor family 5 subfamily B member 24 [K04257]
- Or13p8 (258301): olfactory receptor 1340 [K04257]
- Or6k2 (258302): olfactory receptor 420 [K04257]
- Or10a3 (258303): olfactory receptor family 10 subfamily A member 3 [K04257]
- Or5p73 (258304): olfactory receptor 5P73 [K04257]
- Or7c70 (258305): olfactory receptor family 7 subfamily C member 70 [K04257]
- Or10ak13 (258306): olfactory receptor 1337 [K04257]
- Or5p68 (258307): olfactory receptor 5P68 [K04257]
- Or5p81 (258308): olfactory receptor 5P81 [K04257]
- Or56b1 (258309): olfactory receptor 657 [K04257]
- Or8b8 (258310): olfactory receptor 8B8 [K04257]
- Or52s19 (258311): olfactory receptor 601 [K04257]
- Or4k15c (258313): olfactory receptor 726 [K04257]
- Or4k15b (258314): olfactory receptor 725 [K04257]
- Or6c8 (258315): olfactory receptor 767 [K04257]
- Or4k15 (258316): olfactory receptor 727 [K04257]
- Or12e10 (258317): olfactory receptor 1145 [K04257]
- Or5h18 (258318): olfactory receptor 5H18 [K04257]
- Or5h19 (258319): olfactory receptor 5H19 [K04257]
- Or4c124 (258320): olfactory receptor family 4 subfamily C member 124 [K04257]
- Or6c76 (258321): olfactory receptor family 6 subfamily C member 76 [K04257]
- Or52m1 (258322): olfactory receptor 554 [K04257]
- Or8g26 (258323): olfactory receptor 943 [K04257]
- Or10al7 (258324): olfactory receptor 129 [K04257]
- Or5v1 (258325): olfactory receptor 110 [K04257]
- Or51a10 (258326): olfactory receptor family 51 subfamily A member 10 [K04257]
- Or10d3 (258327): olfactory receptor 10D3 [K04257]
- Or8g34 (258328): olfactory receptor family 8 subfamily G member 34 [K04257]
- Or2n1c (258329): olfactory receptor family 2 subfamily N member 1C [K04257]
- Or4x13 (258330): olfactory receptor 1274 [K04257]
- Or10ak16 (258331): olfactory receptor 1330 [K04257]
- Or8c15 (258333): olfactory receptor 893 [K04257]
- Or2v2 (258334): olfactory receptor 1396 [K04257]
- Or1ab2 (258335): olfactory receptor 374 [K04257]
- Or7d10 (258336): olfactory receptor 77 [K04257]
- Or4c12 (258338): olfactory receptor family 4 subfamily C member 12 [K04257]
- Or4x6 (258339): olfactory receptor family 4 subfamily X member 6 [K04257]
- Or4x11 (258340): olfactory receptor family 4 subfamily X member 11 [K04257]
- Or10q12 (258341): olfactory receptor family 10 subfamily Q member 12 [K04257]
- Or10q1b (258342): olfactory receptor family 10 subfamily Q member 1B [K04257]
- Or1e1f (258343): olfactory receptor family 1 subfamily E member 1F [K04257]
- Or1e30 (258344): olfactory receptor family 1 subfamily E member 30 [K04257]
- Or12e9 (258345): olfactory receptor 1121 [K04257]
- Or5w10 (258346): olfactory receptor 1128 [K04257]
- Or10ag2 (258347): olfactory receptor 1123 [K04257]
- Or5w1b (258348): olfactory receptor 1133 [K04257]
- Or2ag2 (258350): olfactory receptor 706 [K04257]
- Or51k2 (258351): olfactory receptor family 51 subfamily K member 2 [K04257]
- Or52w1 (258352): olfactory receptor family 52 subfamily W member 1 [K04257]
- Or2at1 (258353): olfactory receptor 521 [K04257]
- Or2l13b (258354): olfactory receptor family 2 subfamily L member 13B [K04257]
- Or52e4 (258355): olfactory receptor family 52 subfamily E member 4 [K04257]
- Or51f23 (258356): olfactory receptor 564 [K04257]
- Or51t4 (258357): olfactory receptor 574 [K04257]
- Or51d1 (258358): olfactory receptor 557 [K04257]
- Or4f59 (258359): olfactory receptor 1312 [K04257]
- Or4k6 (258360): olfactory receptor family 4 subfamily K member 6 [K04257]
- Or5p70 (258361): olfactory receptor 5P70 [K04257]
- Or5t9 (258362): olfactory receptor 5T9 [K04257]
- Or5t5 (258363): olfactory receptor 1093 [K04257]
- Or10d5j (258364): olfactory receptor 976 isoform 1 [K04257]
- Or12k8 (258365): olfactory receptor family 12 subfamily K member 8 [K04257]
- Or2a20 (258366): olfactory receptor family 2 subfamily A member 2 [K04257]
- Or5b98 (258368): olfactory receptor family 5 subfamily B member 98 [K04257]
- Or10ab5 (258369): olfactory receptor family 10 subfamily AB member 5 [K04257]
- Or4a80 (258370): olfactory receptor 1253 [K04257]
- Or5c1 (258371): olfactory receptor family 5 subfamily C member 1 [K04257]
- Or8b3b (258372): olfactory receptor 918 [K04257]
- Or11l3 (258373): olfactory receptor 323 [K04257]
- Or14j6 (258374): olfactory receptor family 14 subfamily J member 6 [K04257]
- Or6c88 (258375): olfactory receptor family 6 subfamily C member 88 [K04257]
- Or52u1 (258377): olfactory receptor 654 [K04257]
- Or52s1 (258378): olfactory receptor family 52 subfamily S member 1 [K04257]
- Or4g17 (258379): olfactory receptor family 4 subfamily G member 17 [K04257]
- Or9a7 (258380): olfactory receptor family 9 subfamily A member 7 [K04257]
- Or9a4 (258381): olfactory receptor family 9 subfamily A member 4 [K04257]
- Or6z6 (258383): olfactory receptor family 6 subfamily Z member 6 [K04257]
- Or5bw2 (258384): olfactory receptor family 5 subfamily BW member 2 [K04257]
- Or5bh3 (258385): olfactory receptor family 5 subfamily BH member 3 [K04257]
- Or8k24 (258386): olfactory receptor 1058 [K04257]
- Or2t6 (258387): olfactory receptor family 2 subfamily T member 6 [K04257]
- Or4g16 (258388): olfactory receptor family 4 subfamily G member 16 [K04257]
- Or4f54 (258389): olfactory receptor family 4 subfamily F member 54 [K04257]
- Or4f53 (258390): olfactory receptor family 4 subfamily F member 53 [K04257]
- Or4k35 (258391): olfactory receptor family 4 subfamily K member 35 [K04257]
- Or5h22 (258392): olfactory receptor 190 [K04257]
- Or13ae2 (258393): olfactory receptor family 13 subfamily AE member 2 [K04257]
- Or10ak7 (258394): olfactory receptor 1519 [K04257]
- Or4g7 (258395): olfactory receptor 1288 [K04257]
- Or4f56 (258396): olfactory receptor 1305 [K04257]
- Or4f7 (258397): olfactory receptor 1303 [K04257]
- Or4k45 (258398): olfactory receptor family 4 subfamily K member 45 [K04257]
- Or4f4b (258399): olfactory receptor family 4 subfamily F member 4B [K04257]
- Or8k41 (258400): olfactory receptor 228 [K04257]
- Or8k30 (258401): olfactory receptor 1076 [K04257]
- Or8k32 (258402): olfactory receptor family 8 subfamily K member 32 [K04257]
- Or8k27 (258403): olfactory receptor 1065 [K04257]
- Or8k33 (258404): olfactory receptor 1080 [K04257]
- Or10v1 (258405): olfactory receptor family 10 subfamily V member 1 [K04257]
- Or4d2b (258406): olfactory receptor 462 [K04257]
- Or4d1 (258407): olfactory receptor 464 [K04257]
- Or4d2 (258408): olfactory receptor 463 [K04257]
- Or5an9 (258409): olfactory receptor 1431 [K04257]
- Or5ae2 (258410): olfactory receptor 291 [K04257]
- Or5ae1 (258411): olfactory receptor 290 [K04257]
- Or8b9 (258412): olfactory receptor 877 [K04257]
- Or8b35 (258413): olfactory receptor 881 [K04257]
- Or8b36 (258414): olfactory receptor 883 [K04257]
- Or8b39 (258415): olfactory receptor family 8 subfamily B member 39 [K04257]
- Or8b101 (258416): olfactory receptor family 8 subfamily B member 101 [K04257]
- Or5p51 (258417): olfactory receptor 5P51 [K04257]
- Or5p50 (258418): olfactory receptor 5P50 [K04257]
- Or14p1 (258419): olfactory receptor family 14 subfamily P member 1
- Or5au1 (258420): olfactory receptor 221 [K04257]
- Or2aa1 (258421): olfactory receptor family 2 subfamily AA member 1 [K04257]
- Or11g26 (258422): olfactory receptor 742 [K04257]
- Or10g1 (258423): olfactory receptor 1510 [K04257]
- Or10g3 (258424): olfactory receptor 1512 [K04257]
- Or5ak24 (258425): olfactory receptor family 5 subfamily AK member 24 [K04257]
- Or5ak25 (258426): olfactory receptor family 5 subfamily AK member 25 [K04257]
- Or5ak23 (258427): olfactory receptor family 5 subfamily AK member 23 [K04257]
- Or5g29 (258428): olfactory receptor 5G29 [K04257]
- Or5g27 (258429): olfactory receptor 996 [K04257]
- Or8g24 (258430): olfactory receptor family 8 subfamily G member 24 [K04257]
- Or8g23 (258431): olfactory receptor family 8 subfamily G member 23 [K04257]
- Or8g51 (258432): olfactory receptor family 8 subfamily G member 51 [K04257]
- Or8d1b (258433): olfactory receptor family 8 subfamily D member 1B [K04257]
- Or10d1c (258434): olfactory receptor family 10 subfamily D member 1C [K04257]
- Or1e23 (258435): olfactory receptor family 1 subfamily E member 23 [K04257]
- Or2r11 (258436): olfactory receptor family 2 subfamily R member 11 [K04257]
- Or2q1 (258437): olfactory receptor family 2 subfamily Q member 1 [K04257]
- Or6d15 (258438): olfactory receptor family 6 subfamily D member 15 [K04257]
- Or4f15 (258439): olfactory receptor family 4 subfamily F member 15 [K04257]
- Or4f47 (258440): olfactory receptor family 4 subfamily F member 47 [K04257]
- Or4f6 (258441): olfactory receptor family 4 subfamily F member 6 [K04257]
- Or4f61 (258442): olfactory receptor 1314 [K04257]
- Or2m12 (258443): olfactory receptor family 2 subfamily M member 12 [K04257]
- Or2ag1b (258444): olfactory receptor 694 [K04257]
- Or2ag12 (258445): olfactory receptor 693 [K04257]
- Or4c1 (258446): olfactory receptor 1231 [K04257]
- Or4a69 (258447): olfactory receptor family 4 subfamily A member 69 [K04257]
- Or2h2c (258448): olfactory receptor 92 [K04257]
- Or8s10 (258449): olfactory receptor 282 [K04257]
- Or4c104 (258450): olfactory receptor 1199 [K04257]
- Or4c110 (258451): olfactory receptor 1215 [K04257]
- Or4c29 (258453): olfactory receptor 1209 [K04257]
- Or4c105 (258454): olfactory receptor 1202 [K04257]
- Or4c106 (258455): olfactory receptor 1204 [K04257]
- Or4a66 (258456): olfactory receptor 1196 [K04257]
- Or1o11 (258457): olfactory receptor 108 [K04257]
- Or2m13 (258458): olfactory receptor family 2 subfamily M member 13 [K04257]
- Or2y16 (258459): olfactory receptor family 2 subfamily Y member 16 [K04257]
- Or2y1e (258460): olfactory receptor family 2 subfamily Y member 1E [K04257]
- Or2y11 (258461): olfactory receptor 1381 [K04257]
- Or2y1f (258462): olfactory receptor 1392 [K04257]
- Or2y1g (258463): olfactory receptor family 2 subfamily Y member 1G [K04257]
- Or2y14 (258464): olfactory receptor 1384 [K04257]
- Or2y15 (258465): olfactory receptor family 2 subfamily Y member 15 [K04257]
- Or4c126 (258466): olfactory receptor family 4 subfamily C member 126 [K04257]
- Or4a81 (258468): olfactory receptor family 4 subfamily A member 81 [K04257]
- Or2h2 (258469): olfactory receptor 90 [K04257]
- Or2h1 (258470): olfactory receptor 91 [K04257]
- Or8c13 (258471): olfactory receptor 891 [K04257]
- Or8c19 (258473): olfactory receptor family 8 subfamily C member 19, pseudogene1 [K04257]
- Or8b41 (258474): olfactory receptor 890 [K04257]
- Or8b40 (258475): olfactory receptor family 8 subfamily B member 40 [K04257]
- Olfr197 (258477): olfactory receptor 197 [K04257]
- Or5h17 (258478): olfactory receptor 183 [K04257]
- Or5ac21 (258479): olfactory receptor 203 [K04257]
- Or2g7 (258480): olfactory receptor family 2 subfamily G member 7 [K04257]
- Or2j3 (258481): olfactory receptor family 2 subfamily J member 3 [K04257]
- Or11i1 (258482): olfactory receptor family 11 subfamily I member 1 [K04257]
- Or9s15 (258483): olfactory receptor 1411 [K04257]
- Or9s14 (258484): olfactory receptor 1410 [K04257]
- Or4l15 (258485): olfactory receptor 724 [K04257]
- Or4k2 (258486): olfactory receptor 730 [K04257]
- Or4n5 (258487): olfactory receptor family 4 subfamily N member 5 [K04257]
- Or5p54 (258488): olfactory receptor 5P54 [K04257]
- Or5p62 (258489): olfactory receptor 5P62 [K04257]
- Or5p67 (258490): olfactory receptor 5P67 [K04257]
- Or5p66 (258491): olfactory receptor 5P66 [K04257]
- Or5p60 (258492): olfactory receptor 5P60 [K04257]
- Or2ak6 (258493): olfactory receptor 319 [K04257]
- Or2ak5 (258494): olfactory receptor 318 [K04257]
- Or2t47 (258495): olfactory receptor 328 [K04257]
- Or10d4c (258497): olfactory receptor family 10 subfamily D member 4C [K04257]
- Or10n1 (258498): olfactory receptor 10N1 [K04257]
- Or8g28 (258499): olfactory receptor family 8 subfamily G member 28 [K04257]
- Or8g27 (258500): olfactory receptor family 8 subfamily G member 27 [K04257]
- Or10d1 (258501): olfactory receptor family 10 subfamily D member 1 [K04257]
- Or11m3 (258502): olfactory receptor family 11 subfamily M member 3 [K04257]
- Or1o3 (258503): olfactory receptor family 1 subfamily O member 3 [K04257]
- Or1o1 (258504): olfactory receptor 107 [K04257]
- Or1o2 (258505): olfactory receptor 97 [K04257]
- Or10c1 (258506): olfactory receptor family 10 subfamily C member 1 [K04257]
- Or11a4 (258507): olfactory receptor 96 [K04257]
- Or1o4 (258508): olfactory receptor 99 [K04257]
- Or1x6 (258509): olfactory receptor 1375 [K04257]
- Or6f2 (258511): olfactory receptor family 6 subfamily F member 2 [K04257]
- Or12j3 (258512): olfactory receptor family 12 subfamily J member 3 [K04257]
- Or12j5 (258513): olfactory receptor family 12 subfamily J member 5 [K04257]
- Or7g34 (258515): olfactory receptor family 7 subfamily G member 34 [K04257]
- Or7g31 (258516): olfactory receptor family 7 subfamily G member 32 [K04257]
- Or7g35 (258517): olfactory receptor 855 [K04257]
- Or7g29 (258518): olfactory receptor family 7 subfamily G member 29 [K04257]
- Or7e168 (258519): olfactory receptor 859 [K04257]
- Or7g30 (258520): olfactory receptor family 7 subfamily G member 30 [K04257]
- Or7e169 (258521): olfactory receptor 860 [K04257]
- Or4c31 (258522): olfactory receptor 1183 [K04257]
- Or4c100 (258523): olfactory receptor 1186 [K04257]
- Or5d40 (258524): olfactory receptor 1168 [K04257]
- Or5d41 (258525): olfactory receptor family 5 subfamily D member 41 [K04257]
- Or2b28 (258526): olfactory receptor family 2 subfamily B member 28 [K04257]
- Or2ad1 (258527): olfactory receptor family 2 subfamily AD member 1 [K04257]
- Or2p2 (258528): olfactory receptor family 2 subfamily P member 2 [K04257]
- Or5af2 (258529): olfactory receptor 313 [K04257]
- Or9e1 (258530): olfactory receptor 311 [K04257]
- Or2t45 (258531): olfactory receptor 315 [K04257]
- Or2z9 (258532): olfactory receptor 373 [K04257]
- Or2w2 (258533): olfactory receptor 1364 [K04257]
- Or2w6 (258534): olfactory receptor 1361 [K04257]
- Or2b2b (258536): olfactory receptor 1360 [K04257]
- Or6c207 (258537): olfactory receptor family 6 subfamily C member 207 [K04257]
- Or6c205 (258538): olfactory receptor 775 [K04257]
- Or6c202 (258540): olfactory receptor family 6 subfamily C member 202 [K04257]
- Or6c210 (258541): olfactory receptor family 6 subfamily C member 210 [K04257]
- Or6c1b (258542): olfactory receptor family 6 subfamily C member 1B [K04257]
- Or6c69b (258543): olfactory receptor family 6 subfamily C member 69B [K04257]
- Or6c3 (258544): olfactory receptor family 6 subfamily C member 3 [K04257]
- Or6c215 (258545): olfactory receptor family 6 subfamily C member 215 [K04257]
- Or6c213 (258546): olfactory receptor family 6 subfamily C member 213 [K04257]
- Or6c3b (258547): olfactory receptor family 6 subfamily C member 3B [K04257]
- Or6c212 (258548): olfactory receptor family 6 subfamily C member 212 [K04257]
- Or6c66 (258549): olfactory receptor 798 [K04257]
- Or7e175 (258550): olfactory receptor 869 [K04257]
- Or7e173 (258551): olfactory receptor 866 [K04257]
- Or7e174 (258552): olfactory receptor 868 [K04257]
- Or7e176 (258553): olfactory receptor 872 [K04257]
- Or7e177 (258554): olfactory receptor family 7 subfamily E member 177 [K04257]
- Or7e170 (258555): olfactory receptor family 7 subfamily E member 170 [K04257]
- Or7g21 (258557): olfactory receptor 836 [K04257]
- Or7g22 (258558): olfactory receptor 837 [K04257]
- Or7g18 (258559): olfactory receptor family 7 subfamily G member 18 [K04257]
- Or7g25 (258560): olfactory receptor 843 [K04257]
- Or9g3 (258561): olfactory receptor 1012 [K04257]
- Or9g8 (258562): olfactory receptor 1014 [K04257]
- Or9g4 (258563): olfactory receptor 1006 [K04257]
- Or9g4b (258564): olfactory receptor 1015 [K04257]
- Or5g9 (258565): olfactory receptor 5G9 [K04257]
- Or5g25 (258566): olfactory receptor 5G25 [K04257]
- Or5b104 (258568): olfactory receptor family 5 subfamily B member 104 [K04257]
- Or9a2 (258569): olfactory receptor family 9 subfamily A member 2 [K04257]
- Or5al7 (258570): olfactory receptor 1043 [K04257]
- Or5m3b (258571): olfactory receptor 1033 [K04257]
- Or5m3 (258572): olfactory receptor 1032 [K04257]
- Or5ap2 (258573): olfactory receptor 5AP2 [K04257]
- Or5ap2b (258574): olfactory receptor family 5 subfamily AP member 2B, pseudogene 1 [K04257]
- Or8k1 (258575): olfactory receptor 1046 [K04257]
- Or5m13b (258577): olfactory receptor 1026 [K04257]
- Or2ah1 (258579): olfactory receptor 1018 [K04257]
- Or5m10 (258580): olfactory receptor 1023 [K04257]
- Or5m5 (258581): olfactory receptor 5M5 [K04257]
- Or5m10b (258582): olfactory receptor 1022 [K04257]
- Or8k38 (258583): olfactory receptor 1085 [K04257]
- Or5t16 (258584): olfactory receptor 1101 [K04257]
- Or5t7 (258585): olfactory receptor 5T7 [K04257]
- Or5as1 (258586): olfactory receptor 1111 [K04257]
- Or8h10 (258587): olfactory receptor family 8 subfamily H member 10 [K04257]
- Or2ag19 (258589): olfactory receptor 703 [K04257]
- Or13n4 (258590): olfactory receptor 702 [K04257]
- Or2ag13 (258591): olfactory receptor 695 [K04257]
- Or2ag15 (258592): olfactory receptor 697 [K04257]
- Or2ag18 (258593): olfactory receptor 700 [K04257]
- Or2d4 (258594): olfactory receptor 710 [K04257]
- Or2ag16 (258595): olfactory receptor 698 [K04257]
- Or2d36 (258597): olfactory receptor 716 [K04257]
- Or7g16 (258598): olfactory receptor family 7 subfamily G member 16 [K04257]
- Or13d1 (258600): olfactory receptor 270 [K04257]
- Or4d5 (258601): olfactory receptor family 4 subfamily D member 5 [K04257]
- Or8g50 (258602): olfactory receptor 8G50 [K04257]
- Or8g55 (258603): olfactory receptor family 8 subfamily G member 55 [K04257]
- Or8g37 (258604): olfactory receptor family 8 subfamily G member 37 [K04257]
- Or8g53 (258605): olfactory receptor 968 [K04257]
- Or8g2 (258606): olfactory receptor family 8 subfamily G member 2 [K04257]
- Or8g2b (258607): olfactory receptor family 8 subfamily G member 2B [K04257]
- Or6x1 (258608): olfactory receptor 986 [K04257]
- Or14a259 (258609): olfactory receptor 305 [K04257]
- Or14a260 (258610): olfactory receptor family 14 subfamily A member 260 [K04257]
- Or14c45 (258611): olfactory receptor 297 [K04257]
- Or6aa1 (258612): olfactory receptor 303 [K04257]
- Or14c39 (258613): olfactory receptor 292 [K04257]
- Or6f1 (258614): olfactory receptor family 6 subfamily F member 1 [K04257]
- Or12k7 (258615): olfactory receptor family 12 subfamily K member 7 [K04257]
- Or1q1 (258616): olfactory receptor family 1 subfamily Q member 1 [K04257]
- Or1ak2 (258617): olfactory receptor family 1 subfamily AK member 2 [K04257]
- Or1l8 (258618): olfactory receptor family 1 subfamily L member 8 [K04257]
- Or1j4 (258620): olfactory receptor family 1 subfamily J member 4 [K04257]
- Or1j15 (258621): olfactory receptor family 1 subfamily J member 15 [K04257]
- Or10al5 (258622): olfactory receptor family 10 subfamily AL member 5 [K04257]
- Or2g1 (258623): olfactory receptor family 2 subfamily G member 1 [K04257]
- Or10al4 (258624): olfactory receptor family 10 subfamily AL member 4 [K04257]
- Or14j10 (258625): olfactory receptor family 14 subfamily J member 10 [K04257]
- Or9i2 (258626): olfactory receptor 1501 [K04257]
- Or9i16 (258627): olfactory receptor family 9 subfamily I member 16 [K04257]
- Or5b124 (258628): olfactory receptor family 5 subfamily B member 124 [K04257]
- Or5b123 (258629): olfactory receptor 1487 [K04257]
- Or5w17 (258630): olfactory receptor 1141 [K04257]
- Or5w8 (258631): olfactory receptor family 5 subfamily W member 8 [K04257]
- Or5w15 (258632): olfactory receptor family 5 subfamily W member 15 [K04257]
- Or5w20 (258633): olfactory receptor 1153 [K04257]
- Or5d37 (258634): olfactory receptor 1164 [K04257]
- Or5w16 (258635): olfactory receptor 1140 [K04257]
- Or5d16 (258636): olfactory receptor 1155 [K04257]
- Or5d36 (258638): olfactory receptor 1163 [K04257]
- Or9m2 (258639): olfactory receptor 1158 [K04257]
- Or5i1 (258640): olfactory receptor 152 [K04257]
- Or9m1 (258641): olfactory receptor 1154 [K04257]
- Or5d20 (258642): olfactory receptor family 5 subfamily D member 20, pseudogene 1 [K04257]
- Or9m1b (258643): olfactory receptor 1160 [K04257]
- Or5d38 (258644): olfactory receptor family 5 subfamily D member 38 [K04257]
- Or10j2 (258645): olfactory receptor 1403 [K04257]
- Or2a51 (258647): olfactory receptor family 2 subfamily A member 51 [K04257]
- Or2a14 (258648): olfactory receptor family 2 subfamily A member 14 [K04257]
- Or2a54 (258649): olfactory receptor family 2 subfamily A member 54 [K04257]
- Or2a56 (258650): olfactory receptor family 2 subfamily A member 56 [K04257]
- Or5w11 (258652): olfactory receptor 1131 [K04257]
- Or5w13 (258653): olfactory receptor 1136 [K04257]
- Or5w12 (258654): olfactory receptor family 5 subfamily W member 12 [K04257]
- Or12e1 (258655): olfactory receptor 1112 [K04257]
- Or1l4 (258656): olfactory receptor family 1 subfamily L member 4 [K04257]
- Or4n4b (258657): olfactory receptor family 4 subfamily N member 4B [K04257]
- Or4m1 (258658): olfactory receptor 4M1 [K04257]
- Or4n4 (258659): olfactory receptor 732 [K04257]
- Or11j4 (258660): olfactory receptor family 11 subfamily J member 4 [K04257]
- Or11g7 (258661): olfactory receptor 740 [K04257]
- Or11g1 (258662): olfactory receptor 738 [K04257]
- Or11g24 (258663): olfactory receptor 739 [K04257]
- Or6c217 (258665): olfactory receptor family 6 subfamily C member 217 [K04257]
- Or6c69c (258666): olfactory receptor family 6 subfamily C member 69C [K04257]
- Or6c69 (258667): olfactory receptor family 6 subfamily C member 69 [K04257]
- Or9r3 (258668): olfactory receptor 823 [K04257]
- Or9r7 (258669): olfactory receptor family 9 subfamily R member 7 [K04257]
- Or6c33 (258670): olfactory receptor family 6 subfamily C member 33 [K04257]
- Or9k2b (258671): olfactory receptor family 9 subfamily K member 2B [K04257]
- Or9k2 (258672): olfactory receptor family 9 subfamily K member 2 [K04257]
- Or4d6 (258673): olfactory receptor family 4 subfamily D member 6 [K04257]
- Or4z4 (258674): olfactory receptor family 4 subfamily Z member 4 [K04257]
- Or4d11 (258675): olfactory receptor family 4 subfamily D member 11 [K04257]
- Or4d10b (258676): olfactory receptor family 4 subfamily D member 10B [K04257]
- Or5a1 (258677): olfactory receptor family 5 subfamily A member 1 [K04257]
- Or5a3 (258678): olfactory receptor family 5 subfamily A member 3 [K04257]
- Or5an6 (258679): olfactory receptor 5AN6 [K04257]
- Or5an1 (258680): olfactory receptor 1433 [K04257]
- Or5an11 (258681): olfactory receptor 235 [K04257]
- Or5an10 (258682): olfactory receptor family 5 subfamily AN member 10 [K04257]
- Or5an1c (258683): olfactory receptor 262 [K04257]
- Or5b106 (258684): olfactory receptor family 5 subfamily B member 106 [K04257]
- Or5b117 (258685): olfactory receptor 1472 [K04257]
- Or5b113 (258686): olfactory receptor family 5 subfamily B member 113 [K04257]
- Or5b102 (258687): olfactory receptor family 5 subfamily B member 102 [K04257]
- Or5b108 (258688): olfactory receptor family 5 subfamily B member 108 [K04257]
- Or5b112 (258689): olfactory receptor family 5 subfamily B member 112 [K04257]
- Or5b3 (258690): olfactory receptor 1469 [K04257]
- Or5b120 (258691): olfactory receptor 1477 [K04257]
- Or5b94 (258692): olfactory receptor family 5 subfamily B member 94 [K04257]
- Or5b95 (258693): olfactory receptor family 5 subfamily B member 95 [K04257]
- Or5b12b (258694): olfactory receptor family 5 subfamily B member 12B [K04257]
- Or5b101 (258695): olfactory receptor family 5 subfamily B member 101 [K04257]
- Or5b12 (258696): olfactory receptor family 5 subfamily B member 12 [K04257]
- Or5b21 (258697): olfactory receptor 5B21 [K04257]
- Or5b97 (258698): olfactory receptor family 5 subfamily B member 97 [K04257]
- Or5b96 (258699): olfactory receptor family 5 subfamily B member 96 [K04257]
- Or5b99 (258700): olfactory receptor family 5 subfamily B member 99 [K04257]
- Or3a1b (258701): olfactory receptor family 3 subfamily A member 1B [K04257]
- Or3a1 (258702): olfactory receptor family 3 subfamily A member 1 [K04257]
- Or3a1c (258703): olfactory receptor family 3 subfamily A member 1C [K04257]
- Or3a1d (258704): olfactory receptor 411 [K04257]
- Or1r1 (258705): olfactory receptor family 1 subfamily JRmember 1 [K04257]
- Or1a1b (258706): olfactory receptor 43 [K04257]
- Or13p4 (258708): olfactory receptor family 13 subfamily P member 4 [K04257]
- Or10x4 (258709): olfactory receptor 415 [K04257]
- Or10z1 (258710): olfactory receptor 419 [K04257]
- Or10aa3 (258711): olfactory receptor 432 [K04257]
- Or10aa1 (258712): olfactory receptor 433 [K04257]
- Or6n2 (258713): olfactory receptor 430 [K04257]
- Or6k8 (258715): olfactory receptor 421, pseudogene 1 [K04257]
- Or6k4 (258716): olfactory receptor 424 [K04257]
- Or6n1 (258717): olfactory receptor 429 [K04257]
- Or5e1 (258718): olfactory receptor family 5 subfamily E member 1 [K04257]
- Or10a3m (258719): olfactory receptor family 10 subfamily A member 3M [K04257]
- Or10a3b (258720): olfactory receptor family 10 subfamily A member 3B [K04257]
- Or10a48 (258721): olfactory receptor family 10 subfamily A member 48 [K04257]
- Or51aa5 (258722): olfactory receptor 611 [K04257]
- Or6c35 (258723): olfactory receptor family 6 subfamily C member 35 [K04257]
- Or6c208 (258724): olfactory receptor family 6 subfamily C member 208 [K04257]
- Or5t15 (258725): olfactory receptor 1095 [K04257]
- Or52ab4 (258726): olfactory receptor 599 [K04257]
- Or5p64 (258727): olfactory receptor 5P64 [K04257]
- Or5p58 (258728): olfactory receptor 5P58 [K04257]
- Or5p6 (258729): olfactory receptor 5P6 [K04257]
- Or5p59 (258730): olfactory receptor 5P59 [K04257]
- Or5p1 (258731): olfactory receptor 5P1 [K04257]
- Or5p69 (258732): olfactory receptor 5P69 [K04257]
- Or5p72 (258733): olfactory receptor 5P72 [K04257]
- Or5p76 (258734): olfactory receptor 5P76 [K04257]
- Or10w3 (258735): olfactory receptor family 10 subfamily W member 3
- Or9q2 (258736): olfactory receptor family 9 subfamily Q member 2 [K04257]
- Or4f14d (258737): olfactory receptor 1316 [K04257]
- Or5p79 (258738): olfactory receptor 5P79 [K04257]
- Or2w4 (258739): olfactory receptor 1362 [K04257]
